Organism: Synechococcus sp. PCC 11901
Source: CyanoCyc_PCC11901 (gene list; steps from MetaCyc) (computationally predicted pathway/genome database)

Steps:
1. a plastoquinone + NAD(P)H + H+ <=> a plastoquinol + NAD(P)+ (EC 1.6.5.2)
2. hν [cytosol] + 2 plastoquinone + 4 H+ [out] + 2 H2O [in] => 2 plastoquinol + 4 H+ [in] + dioxygen [in] (EC 1.10.3.9)
3. a plastoquinol + 2 oxidized plastocyanin [in] + 2 H+ [out] => a plastoquinone + 4 H+ [in] + 2 reduced plastocyanin [in] (EC 7.1.1.6)
4. hν [cytosol] + a reduced plastocyanin [in] + an oxidized ferredoxin [iron-sulfur] cluster [out] => an oxidized plastocyanin [in] + a reduced ferredoxin [iron-sulfur] cluster [out] (EC 1.97.1.12)
5. NADP+ [out] + H+ [out] + 2 reduced ferredoxin [iron-sulfur] cluster [out] <=> 2 oxidized ferredoxin [iron-sulfur] cluster [out] + NADPH [out] (EC 1.18.1.2)
6. 2 reduced ferredoxin [iron-sulfur] cluster + 2 H+ <=> H2 + 2 oxidized ferredoxin [iron-sulfur] cluster (EC 1.12.7.2)

Genes (49): FEK30_RS05550, FEK30_RS15220, FEK30_RS15060, FEK30_RS12095, FEK30_RS11280, FEK30_RS04825, FEK30_RS04600, FEK30_RS02295, FEK30_RS13130, FEK30_RS12310, FEK30_RS10930, FEK30_RS10745, FEK30_RS10465, FEK30_RS09600, FEK30_RS09485, FEK30_RS08140, FEK30_RS08135, FEK30_RS08000, FEK30_RS07910, FEK30_RS05665, FEK30_RS05405, FEK30_RS05230, FEK30_RS05225, FEK30_RS05220, FEK30_RS05215, FEK30_RS04715, FEK30_RS03560, FEK30_RS14995, FEK30_RS08355, FEK30_RS13880, FEK30_RS13875, FEK30_RS16275, FEK30_RS08300, FEK30_RS08295, FEK30_RS07885, FEK30_RS05950, FEK30_RS14125, FEK30_RS14120, FEK30_RS12235, FEK30_RS09330, FEK30_RS09325, FEK30_RS01565, FEK30_RS07515, FEK30_RS11160, FEK30_RS13610, FEK30_RS02770, FEK30_RS02765, FEK30_RS05080, FEK30_RS13065

This is the pathway superpathway of photosynthetic hydrogen production

Identifier: PWY-7731
Synonyms: photosynthetic hydrogen generation
Pathway class: Hydrogen Production
Sub-pathways: hydrogen production VIII; photosynthesis light reactions
Expected taxonomic range: Chlorophyta; Cyanobacteriota
Key reactions: photosystem II; photosystem I
